DNA replication in Sphaceloma murrayae

Class: Genetic information processing. Proteins placed by automatic annotation (unreviewed entries).

Member: ribonucleoside-diphosphate reductase (EC 1.17.4.1). Genes: CAC42_6479 (A0A2K1QFN9)
  a 2'-deoxyribonucleoside 5'-diphosphate + [thioredoxin]-disulfide + H2O = a ribonucleoside 5'-diphosphate + [thioredoxin]-dithiol [RHEA:23252]
